Phosphotransferase system (PTS) - Citrobacter pasteurii
KEGG pathway cpar02060
Organism: Citrobacter pasteurii (Prokaryotes > Bacteria > Enterobacteria > Citrobacter)
Genes are placed on KEGG's reference pathway by orthology. The organism may not use every step.
Class: Environmental Information Processing > Membrane transport

Interactions and regulation (reference wiring, genes placed by orthology):
  CUC49_12455 [ptsI] activates CUC49_12450 [ptsH] by phosphorylation.
  CUC49_12450 [ptsH] activates the complex of CUC49_12460 [crr] + CUC49_10665 [ptsG], CUC49_03135 [nagE], the complex of CUC49_07370 [malX] + CUC49_12460 [crr], CUC49_13215 [scrA], the complex of CUC49_14015 [ascF] + CUC49_12460 [crr], the complex of CUC49_22100 [treB] + CUC49_12460 [crr], CUC49_12460 [crr], the complex of CUC49_06370 [celB]/CUC49_22735 [celB] + CUC49_06365 [celA]/CUC49_20580 [celA] + CUC49_06375 [celC]/CUC49_20575 [celC], CUC49_18545 [mtlA], the complex of CUC49_09555 [manZ] + CUC49_09550 [manY] + CUC49_09545 [manX], the complex of CUC49_20785 [sorM] + CUC49_20790 [sorA] + CUC49_20795 [sorB] + CUC49_20800 [sorF], the complex of srlE + CUC49_13960 [srlB] + srlA, the complex of CUC49_16285 [gatB] + CUC49_16290 [gatC] + CUC49_16280 [gatA], the complex of CUC49_21795 [ulaA] + CUC49_21805 [ulaC] + CUC49_21800 [ulaB] and the complex of CUC49_18970 [dgaB] + CUC49_18975 [dgaA] + CUC49_18960 [dgaD] + CUC49_18965 [dgaC] by phosphorylation.
  The complex of CUC49_12460 [crr] + CUC49_10665 [ptsG] is linked to D-Glucose 6-phosphate (relation type not given).
  The complex of CUC49_09555 [manZ] + CUC49_09550 [manY] + CUC49_09545 [manX] is linked to D-Mannose 6-phosphate (relation type not given).
  CUC49_03135 [nagE] is linked to N-Acetyl-D-glucosamine 6-phosphate (relation type not given).
  The complex of CUC49_07370 [malX] + CUC49_12460 [crr] is linked to Maltose 6'-phosphate/D-Glucose 6-phosphate (relation type not given).
  The complex of CUC49_20785 [sorM] + CUC49_20790 [sorA] + CUC49_20795 [sorB] + CUC49_20800 [sorF] is linked to Sorbose 1-phosphate (relation type not given).
  CUC49_13215 [scrA] is linked to Sucrose 6-phosphate (relation type not given).
  The complex of CUC49_14015 [ascF] + CUC49_12460 [crr] is linked to Arbutin 6-phosphate/Salicin 6-phosphate/6-Phospho-beta-D-glucosyl-(1,4)-D-glucose (relation type not given).
  CUC49_12460 [crr] is linked to N-Acetylmuramic acid 6-phosphate (relation type not given).
  The complex of CUC49_22100 [treB] + CUC49_12460 [crr] is linked to alpha,alpha'-Trehalose 6-phosphate (relation type not given).
  The complex of CUC49_18970 [dgaB] + CUC49_18975 [dgaA] + CUC49_18960 [dgaD] + CUC49_18965 [dgaC] is linked to D-Glucosaminate-6-phosphate (relation type not given).
  The complex of CUC49_16285 [gatB] + CUC49_16290 [gatC] + CUC49_16280 [gatA] is linked to Galactitol 1-phosphate (relation type not given).
  The complex of srlE + CUC49_13960 [srlB] + srlA is linked to Sorbitol 6-phosphate (relation type not given).
  CUC49_18545 [mtlA] is linked to D-Mannitol 1-phosphate (relation type not given).
  The complex of CUC49_21795 [ulaA] + CUC49_21805 [ulaC] + CUC49_21800 [ulaB] is linked to L-Ascorbate 6-phosphate (relation type not given).
  The complex of CUC49_06370 [celB]/CUC49_22735 [celB] + CUC49_06365 [celA]/CUC49_20580 [celA] + CUC49_06375 [celC]/CUC49_20575 [celC] is linked to N,N'-Diacetylchitobiose 6'-phosphate/6-Phospho-beta-D-glucosyl-(1,4)-D-glucose (relation type not given).
  CUC49_12455 [ptsI] activates CUC49_11360 [fruB]/CUC49_12450 [ptsH] by phosphorylation.
  CUC49_11360 [fruB]/CUC49_12450 [ptsH] activates CUC49_11350 [fruA] group (CUC49_11350 [fruA], CUC49_18845 [fruA], CUC49_18850 [fruAb], CUC49_18855 [fruB]) by phosphorylation.
  D-Glucose is linked to the complex of CUC49_12460 [crr] + CUC49_10665 [ptsG] (relation type not given).
  D-Mannose is linked to the complex of CUC49_09555 [manZ] + CUC49_09550 [manY] + CUC49_09545 [manX] (relation type not given).
  CUC49_11355 [fruK] is linked to beta-D-Fructose 1,6-bisphosphate (relation type not given).
  N-Acetyl-D-glucosamine is linked to CUC49_03135 [nagE] (relation type not given).
  Maltose/D-Glucose is linked to the complex of CUC49_07370 [malX] + CUC49_12460 [crr] (relation type not given).
  Sorbose is linked to the complex of CUC49_20785 [sorM] + CUC49_20790 [sorA] + CUC49_20795 [sorB] + CUC49_20800 [sorF] (relation type not given).
  CUC49_14595 [ptsP] activates CUC49_16690 [ptsO] by phosphorylation.
  CUC49_16690 [ptsO] activates CUC49_16680 [ptsN] by phosphorylation.
  Sucrose is linked to CUC49_13215 [scrA] (relation type not given).
  Arbutin/Salicin/Cellobiose is linked to the complex of CUC49_14015 [ascF] + CUC49_12460 [crr] (relation type not given).
  Nitrogen is linked to CUC49_16680 [ptsN] (relation type not given).
  alpha,alpha-Trehalose is linked to the complex of CUC49_22100 [treB] + CUC49_12460 [crr] (relation type not given).
  N-Acetylmuramate is linked to CUC49_12460 [crr] (relation type not given).
  D-Sorbitol is linked to the complex of srlE + CUC49_13960 [srlB] + srlA (relation type not given).
  Galactitol is linked to the complex of CUC49_16285 [gatB] + CUC49_16290 [gatC] + CUC49_16280 [gatA] (relation type not given).
  2-Amino-2-deoxy-D-gluconate is linked to the complex of CUC49_18970 [dgaB] + CUC49_18975 [dgaA] + CUC49_18960 [dgaD] + CUC49_18965 [dgaC] (relation type not given).
  Mannitol is linked to CUC49_18545 [mtlA] (relation type not given).
  Ascorbate is linked to the complex of CUC49_21795 [ulaA] + CUC49_21805 [ulaC] + CUC49_21800 [ulaB] (relation type not given).
  Cellobiose/Chitobiose is linked to the complex of CUC49_06370 [celB]/CUC49_22735 [celB] + CUC49_06365 [celA]/CUC49_20580 [celA] + CUC49_06375 [celC]/CUC49_20575 [celC] (relation type not given).

Genes:
  CUC49_12455: phosphoenolpyruvate-protein phosphotransferase PtsI [K08483; EC 2.7.3.9]
  CUC49_12450: phosphocarrier protein HPr [K02784]
  CUC49_12460: glucose-specific phosphotransferase enzyme IIA component [K02777; EC 2.7.1.-]
  CUC49_10665: PTS glucose transporter subunit IIBC [K02779; EC 2.7.1.199]
  CUC49_03135: PTS N-acetyl glucosamine transporter subunit IIABC [K02804; EC 2.7.1.193]
  CUC49_07370: PTS sugar transporter subunit IIBC [K02791; EC 2.7.1.199, 2.7.1.208]
  CUC49_13215: PTS sugar transporter subunit IIC [K02810; EC 2.7.1.211]
  CUC49_14015: PTS cellobiose/arbutin/salicin transporter subunit IIBC [K02753; EC 2.7.1.-]
  CUC49_22100: PTS trehalose transporter subunit IIBC [K02819; EC 2.7.1.201]
  CUC49_18545: PTS mannitol transporter subunit IICBA [K02800; EC 2.7.1.197]
  CUC49_06375: PTS N N'-diacetylchitobiose transporter subunit IIA [K02759; EC 2.7.1.196, 2.7.1.205]
  CUC49_20575: PTS lactose/cellobiose transporter subunit IIA [K02759; EC 2.7.1.196, 2.7.1.205]
  CUC49_06365: PTS sugar transporter subunit IIB [K02760; EC 2.7.1.196, 2.7.1.205]
  CUC49_20580: PTS sugar transporter subunit IIB [K02760; EC 2.7.1.196, 2.7.1.205]
  CUC49_06370: PTS N,N'-diacetylchitobiose transporter subunit IIC [K02761]
  CUC49_22735: PTS cellobiose transporter subunit IIC [K02761]
  CUC49_09545: PTS mannose transporter subunit IIAB [K02794; EC 2.7.1.191]
  CUC49_09550: PTS mannose/fructose/sorbose transporter subunit IIC [K02795]
  CUC49_09555: PTS mannose transporter subunit IID [K02796]
  CUC49_20800: PTS sorbose transporter subunit IIA [K02812; EC 2.7.1.206]
  CUC49_20795: PTS fructose transporter subunit IIB [K02813; EC 2.7.1.206]
  CUC49_20790: PTS mannose/fructose/sorbose transporter subunit IIC [K02814]
  CUC49_20785: PTS mannose transporter subunit IID [K02815]
  CUC49_18975: PTS fructose transporter subunit IIA [K17464; EC 2.7.1.203]
  CUC49_18970: PTS system mannose/fructose/N-acetylgalactosamine-transporter subunit IIB [K17465; EC 2.7.1.203]
  CUC49_18965: PTS sugar transporter subunit IIC [K17466]
  CUC49_18960: PTS fructose transporter subunit IID [K17467]
  CUC49_13960: PTS glucitol/sorbitol transporter subunit IIA [K02781; EC 2.7.1.198]
  srlE (CUC49_13955): PTS glucitol/sorbitol transporter subunit IIB [K02782; EC 2.7.1.198]
  srlA (CUC49_13950): PTS glucitol/sorbitol transporter subunit IIC [K02783]
  CUC49_16280: PTS galactitol transporter subunit IIA [K02773; EC 2.7.1.200]
  CUC49_16285: PTS galactitol transporter subunit IIB [K02774; EC 2.7.1.200]
  CUC49_16290: PTS galactitol transporter subunit IIC [K02775]
  CUC49_21805: PTS ascorbate transporter subunit IIA [K02821; EC 2.7.1.194]
  CUC49_21800: PTS ascorbate transporter subunit IIB [K02822; EC 2.7.1.194]
  CUC49_21795: PTS ascorbate transporter subunit IIC [K03475]
  CUC49_11360: bifunctional PTS fructose transporter subunit IIA/HPr protein [K11183; EC 2.7.1.202]
  CUC49_11350: PTS fructose transporter subunit IIBC [K02770; EC 2.7.1.202]
  CUC49_18845: PTS fructose transporter subunit IIC [K02770; EC 2.7.1.202]
  CUC49_18850: PTS fructose transporter subunit IIB [K02769; EC 2.7.1.202]
  CUC49_18855: PTS fructose transporter subunit IIA [K02768; EC 2.7.1.202]
  CUC49_11355: 1-phosphofructokinase [K00882; EC 2.7.1.56]
  CUC49_14595: phosphoenolpyruvate-protein phosphotransferase PtsP [K08484; EC 2.7.3.9]
  CUC49_16690: HPr family phosphocarrier protein [K08485]
  CUC49_16680: PTS IIA-like nitrogen regulatory protein PtsN [K02806; EC 2.7.1.-]
